One subsystem of Gut microbiome atlas model msp_0470, a genome-scale metabolic model of unclassified Prevotellaceae (metagenomic species pangenome msp_0470): 12 reactions.
The model file names no subsystems; reactions are grouped by the subsystem or pathway that their identifiers have in BiGG, VMH, KEGG or MetaCyc, so a group may be only a fragment of its pathway.

reaction | equation | compartment | EC | gene rule | PMID
Propinol adenylate:CoA ligase (AMP-forming) | CoA + Propionyladenylate => AMP + Propionyl-CoA | cytosol | 6.2.1.1, 6.2.1.17 | - | -
acetyl-CoA:phosphate acetyltransferase | Phosphate + H+ + Propionyl-CoA <=> CoA + Propionyl phosphate | cytosol | 2.3.1.8 | - | -
ATP:acetate phosphotransferase | ADP + Propionyl phosphate => ATP + H+ + Propionate | cytosol | 2.7.2.1, 2.7.2.15 | - | -
Acetyl-CoA:propanoate CoA-transferase | Propionate + Lactoyl-CoA <=> Propionyl-CoA + L-Lactate | cytosol | 2.8.3.1 | - | -
Propanoyl-CoA:(acceptor) 2,3-oxidoreductase | Propionyl-CoA + Electron-transferring flavoprotein <=> Acrylyl-CoA + Reduced electron-transferring flavoprotein | cytosol | 1.3.99.3 | - | -
2-Hydroxybutyrate:NAD+ oxidoreductase | NADH + H+ + 2-Oxobutyrate => NAD + 2-Hydroxybutyrate | cytosol | 1.1.1.27 | - | -
Glycerone-phosphate phospho-lyase | Glycerone-phosphate => Phosphate + H+ + 2-Oxopropanal | cytosol | 4.2.3.3 | - | -
aldose reductase (methylglyoxal) | NADPH + H+ + 2-Oxopropanal => NADP + Acetol | cytosol | 1.1.1.- | - | -
Propanoate:CoA ligase (AMP-forming) | PPi + Propionyladenylate => ATP + H+ + Propionate | cytosol | 6.2.1.1, 6.2.1.17 | - | -
Acetoacetyl-CoA:acetate CoA-transferase | Acetate + Acetoacetyl-CoA <=> Acetyl-CoA + Acetoacetate | cytosol | 2.8.3.8 | - | -
Propane-1,3-diol:NAD+ 1-oxidoreductase | NADH + H+ + Propanal => NAD + Optal | cytosol | 1.1.1.202 | - | -
Acetyl-CoA:formate C-acetyltransferase | CoA + 2-Oxobutyrate => Formate + Propionyl-CoA | cytosol | 2.3.1.54 | - | -

Subsystem: Propanoate metabolism